One subsystem of EMBL GEMs Trichococcus collinsii, a genome-scale metabolic model of Trichococcus collinsii: 20 reactions and 23 genes.
The model file names no subsystems; reactions are grouped by the subsystem or pathway that their identifiers have in BiGG, VMH, KEGG or MetaCyc, so a group may be only a fragment of its pathway.

- D-Erythrose 4-phosphate + H2O + Phosphoenolpyruvate => 2-Dehydro-3-deoxy-D-arabino-heptonate 7-phosphate + Phosphate in the cytosol. 3-deoxy-D-arabino-heptulosonate 7-phosphate synthetase (EC 2.5.1.54), encoded by WP_086986426.1 or WP_086987578.1.
- 2-Dehydro-3-deoxy-D-arabino-heptonate 7-phosphate => 3-Dehydroquinate + Phosphate in the cytosol. 3-dehydroquinate synthase (EC 4.2.3.4), encoded by WP_086987579.1.
- 3-Dehydroquinate => 3-Dehydroshikimate + H2O in the cytosol. 3-dehydroquinate dehydratase, irreversible (EC 4.2.1.10), encoded by WP_086986681.1.
- 3-Dehydroshikimate + H+ + NADPH <=> NADP+ + Shikimate in the cytosol. Shikimate dehydrogenase (EC 1.1.1.282), encoded by WP_086987577.1.
- ATP + Shikimate => ADP + H+ + Shikimate 5-phosphate in the cytosol. Shikimate kinase (EC 2.7.1.71), encoded by WP_086987576.1.
- Phosphoenolpyruvate + Shikimate 5-phosphate <=> 5-O-(1-Carboxyvinyl)-3-phosphoshikimate + Phosphate in the cytosol. 3-phosphoshikimate 1-carboxyvinyltransferase (EC 2.5.1.19), encoded by WP_086987580.1.
- 5-O-(1-Carboxyvinyl)-3-phosphoshikimate => Chorismate + Phosphate in the cytosol. Chorismate synthase (EC 4.2.3.5), encoded by WP_086987581.1.
- Chorismate + L-Glutamine => Anthranilate + L-Glutamate + H+ + Pyruvate in the cytosol. Anthranilate synthase (EC 4.1.3.27), encoded by WP_086985516.1 or WP_086986504.1 or (WP_086985515.1 and WP_086985516.1).
- Anthranilate + 5-Phospho-alpha-D-ribose 1-diphosphate => Diphosphate + N-(5-Phospho-D-ribosyl)anthranilate in the cytosol. Anthranilate phosphoribosyltransferase (EC 2.4.2.18), encoded by WP_086985516.1 or WP_086987656.1.
- N-(5-Phospho-D-ribosyl)anthranilate => 1-(2-Carboxyphenylamino)-1-deoxy-D-ribulose 5-phosphate in the cytosol. Phosphoribosylanthranilate isomerase (irreversible) (EC 5.3.1.24), encoded by WP_086987204.1.
- 1-(2-Carboxyphenylamino)-1-deoxy-D-ribulose 5-phosphate + H+ => C'-(3-Indolyl)-glycerol 3-phosphate + CO2 + H2O in the cytosol. Indole-3-glycerol-phosphate synthase (EC 4.1.1.48), encoded by WP_086987203.1.
- C'-(3-Indolyl)-glycerol 3-phosphate + L-Serine => Glyceraldehyde 3-phosphate + H2O + L-Tryptophan in the cytosol. Tryptophan synthase (indoleglycerol phosphate) (EC 4.2.1.20), encoded by WP_086987205.1 and WP_086987206.1.
- C'-(3-Indolyl)-glycerol 3-phosphate => Glyceraldehyde 3-phosphate + Indole in the cytosol. Tryptophan synthase (indoleglycerol phosphate) (EC 4.2.1.20), encoded by WP_086987206.1.
- Indole + L-Serine => H2O + L-Tryptophan in the cytosol. Tryptophan synthase (indole) (EC 4.2.1.20), encoded by WP_086987205.1.
- 2-Oxoglutarate + L-Phenylalanine <=> L-Glutamate + Phenylpyruvate in the cytosol. Phenylalanine transaminase (EC 2.6.1.9), encoded by WP_086986378.1 or WP_086986671.1 or WP_086987258.1 or WP_086987270.1.
- 2-Oxoglutarate + L-Tyrosine <=> 3-(4-Hydroxyphenyl)pyruvate + L-Glutamate in the cytosol. Tyrosine transaminase (EC 2.6.1.1, 2.6.1.5, 2.6.1.57), encoded by WP_086986671.1 or WP_086987258.1 or WP_086987270.1.
- Chorismate => Prephenate in the cytosol. Chorismate mutase (EC 5.4.99.5), encoded by WP_086987333.1 or WP_086987578.1 or WP_086987582.1.
- NAD+ + Prephenate => 3-(4-Hydroxyphenyl)pyruvate + CO2 + NADH in the cytosol. Prephenate dehydrogenase (EC 1.3.1.12), encoded by WP_086987695.1.
- H+ + Prephenate => CO2 + H2O + Phenylpyruvate in the cytosol. Prephenate dehydratase (EC 4.2.1.91), encoded by WP_086987333.1 or WP_086987582.1.
- H+ + Indolepyruvate <=> CO2 + Indole 3 acetaldehyde in the cytosol. Indole 3 pyruvate decarboxylase (EC 4.1.1.74), no gene assigned.

Subsystem: Tyrosine, Tryptophan, and Phenylalanine Metabolism